# Mismatch repair - Photorhabdus luminescens
KEGG pathway plui03430
Organism: Photorhabdus luminescens (Prokaryotes > Bacteria > Enterobacteria > Photorhabdus)
Projected from a reference pathway through KEGG orthologs, so not all of it need apply to this organism.
Class: Genetic Information Processing > Replication and repair

Genes:
  mutS (CE143_04060): DNA mismatch repair protein MutS [K03555]
  CE143_23130: DNA mismatch repair protein MutL [K03572]
  CE143_18565: DNA mismatch repair endonuclease MutH [K03573]
  CE143_05465: Fis family transcriptional regulator [K03657; EC 5.6.2.4]
  CE143_23460: DNA helicase II [K03657; EC 5.6.2.4]
  CE143_14545: exodeoxyribonuclease I [K01141; EC 3.1.11.1]
  CE143_13805: exodeoxyribonuclease VII large subunit [K03601; EC 3.1.11.6]
  CE143_19390: exodeoxyribonuclease VII small subunit [K03602; EC 3.1.11.6]
  CE143_15015: exodeoxyribonuclease X [K10857; EC 3.1.11.-]
  recJ (CE143_17955): single-stranded-DNA-specific exonuclease RecJ [K07462; EC 3.1.-.-]
  CE143_05445: single-stranded DNA-binding protein [K03111]
  CE143_21465: single-stranded DNA-binding protein [K03111]
  CE143_02620: ssDNA-binding protein [K03111]
  CE143_03855: DNA polymerase III subunit alpha [K02337; EC 2.7.7.7]
  CE143_00010: DNA polymerase III subunit beta [K02338; EC 2.7.7.7]
  CE143_19160: DNA polymerase III subunit gamma/tau [K02343; EC 2.7.7.7]
  CE143_06545: DNA polymerase III subunit delta [K02340; EC 2.7.7.7]
  holB (CE143_14440): DNA polymerase III subunit delta' [K02341; EC 2.7.7.7]
  CE143_05000: DNA polymerase III subunit epsilon [K02342; EC 2.7.7.7]
  CE143_13710: DNA polymerase III subunit theta [K02345; EC 2.7.7.7]
  CE143_22630: DNA polymerase III subunit chi [K02339; EC 2.7.7.7]
  CE143_03020: DNA polymerase III subunit psi [K02344; EC 2.7.7.7]
  CE143_07025: DNA ligase (NAD(+)) LigA [K01972; EC 6.5.1.2]
  CE143_01300: DNA ligase B [K01972; EC 6.5.1.2]
  CE143_17515: restriction endonuclease subunit M [K06223; EC 2.1.1.72]
  CE143_24530: DNA adenine methylase [K06223; EC 2.1.1.72]
  CE143_00405: DNA adenine methylase [K06223; EC 2.1.1.72]
